Edwardsiella ictaluri 93-146
============================

Carbohydrate-active enzymes of this genome, by CAZy family (locus or protein name [GenBank protein]).
Taxonomy ID: 634503
Lineage: cellular organisms; Bacteria; Pseudomonadati; Pseudomonadota; Gammaproteobacteria; Enterobacterales; Hafniaceae; Edwardsiella; Edwardsiella ictaluri
Glycoside Hydrolases (GH) in 31 proteins; GlycosylTransferases (GT) in 32 proteins; Polysaccharide Lyases (PL) in 2 proteins; Carbohydrate Esterases (CE) in 3 proteins; Carbohydrate-Binding Modules (CBM) in 7 proteins

GH2
  ACETMY_00630 (UidA) [XGI02489.1]
GH3
  ACETMY_11250 (NagZ) [XGI01224.1]
  ACETMY_15115 (BglX) [XGI01890.1]
  ACETMY_17875 [XGI02342.1]
GH4
  ACETMY_00585 [XGI02482.1]
  ACETMY_11120 [XGI01201.1]
GH8
  ACETMY_02170 (BcsZ) [XGI02761.1]
GH13
  ACETMY_12645 [XGI01470.1]
GH18+GH18
  ACETMY_12785 [XGI01487.1]
GH20
  ACETMY_16245 [XGI04111.1]
GH23
  ACETMY_10970 [XGI01175.1]
  ACETMY_04205 (MltC) [XGI03097.1]
  ACETMY_05865 (SltY) [XGI03976.1]
  ACETMY_07065 (MltF) [XGI03599.1]
  ACETMY_16485 [XGI02114.1]
  ACETMY_07425 [XGI03662.1]
GH23+CBM50+CBM50
  ACETMY_17655 (MltD) [XGI02315.1]
GH73
  ACETMY_09210 (FlgJ) [XGI00888.1]
GH77
  ACETMY_01785 (MalQ) [XGI02696.1]
GH102
  ACETMY_06755 (MltA) [XGI03540.1]
GH103
  ACETMY_15690 (MltB) [XGI01988.1]
GH105
  ACETMY_15790 [XGI02007.1]
GH108
  ACETMY_13275 [XGI01567.1]
  ACETMY_13420 [XGI01588.1]
  ACETMY_12115 [XGI01376.1]
GH154
  ACETMY_15775 [XGI02004.1]
GH186
  ACETMY_08810 [XGI04010.1]
GHnc
  ACETMY_04500 (fragment) [XGI03149.1]
GT2
  ACETMY_03220 [XGI02942.1]
  ACETMY_08815 (MdoH) [XGI03887.1]
  ACETMY_09490 (ArnC) [XGI00935.1]
GT4
  ACETMY_03235 [XGI02945.1]
  ACETMY_03260 [XGI02949.1]
  ACETMY_03230 [XGI02944.1]
  ACETMY_08980 [XGI03914.1]
  ACETMY_08985 [XGI03915.1]
  ACETMY_03250 (fragment) [XGI02948.1]
GT5
  ACETMY_01810 (GlgA) [XGI02701.1]
GT9
  ACETMY_03240 (RfaQ) [XGI02946.1]
  ACETMY_03270 (RfaC) [XGI02951.1]
  ACETMY_03275 (RfaF) [XGI02952.1]
GT19
  ACETMY_06910 (LpxB) [XGI03571.1]
GT25
  ACETMY_08975 [XGI03913.1]
  ACETMY_14615 [XGI01801.1]
  ACETMY_14595 [XGI01799.1]
GT26
  ACETMY_03430 (WecG) [XGI02981.1]
GT28
  ACETMY_06375 (MurG) [XGI03476.1]
GT30
  ACETMY_03225 (WaaA) [XGI02943.1]
GT35
  ACETMY_01780 (MalP) [XGI02695.1]
  ACETMY_01815 (GlgP) [XGI03936.1]
GT51
  ACETMY_01595 (MrcA) [XGI02661.1]
  ACETMY_06650 (MrcB) [XGI03525.1]
  ACETMY_05810 (MtgA) [XGI03380.1]
GT52
  ACETMY_09015 [XGI03920.1]
GT56
  ACETMY_03420 [XGI02979.1]
GT83
  ACETMY_09505 (ArnT) [XGI00938.1]
GT119
  ACETMY_16435 (MrdB) [XGI02104.1]
  ACETMY_06370 (FtsW) [XGI03475.1]
GT120
  ACETMY_03425 (WzyE) [XGI02980.1]
GT121
  ACETMY_03265 [XGI02950.1]
PL8
  ACETMY_18110 [XGI02386.1]
  ACETMY_18115 [XGI02387.1]
CE9
  ACETMY_15795 (NagA) [XGI02008.1]
  ACETMY_16275 (NagA) [XGI02081.1]
CE11
  ACETMY_06405 (LpxC) [XGI03482.1]
CBM34+GH13
  ACETMY_07735 (MalZ) [XGI03998.1]
CBM48+GH13
  ACETMY_01795 (GlgB) [XGI02698.1]
  ACETMY_01800 (GlgX) [XGI02699.1]
CBM50
  ACETMY_10305 (MepM) [XGI01063.1]
  ACETMY_17910 (NlpD) [XGI04131.1]
CBM50+CBM50
  ACETMY_04865 (AmiB) [XGI03964.1]